A KEGG organism pathway
Organism: Neorickettsia risticii (Prokaryotes > Bacteria > Alphaproteobacteria > Neorickettsia)
Derived from the reference map by orthology, which does not show that the pathway is active here.

[Reaction sequence 1 (genes listed for only part of it)]
1. Acetyl-CoA + Oxaloacetate <=> Citrate. Citrate + CoA <=> Acetyl-CoA + H2O + Oxaloacetate (R00351, EC 2.3.3.1). Catalysed by citrate synthase: NRI_0705.
2. Citrate <=> cis-Aconitate. Citrate <=> cis-Aconitate + H2O (R01325, EC 4.2.1.3). Catalysed by aconitate hydratase: acnA (NRI_0573).
3. cis-Aconitate <=> Isocitrate. Isocitrate <=> cis-Aconitate + H2O (R01900, EC 4.2.1.3). Catalysed by aconitate hydratase: acnA.
4. Isocitrate => Glyoxylate. Reaction R00479. No gene is listed for this step.
5. Acetyl-CoA + Glyoxylate => (S)-Malate. Reaction R00472 or R00473 then R10612. No gene is listed for this step.
6. (S)-Malate <=> Oxaloacetate. (S)-Malate + NAD+ <=> Oxaloacetate + NADH + H+ (R00342, EC 1.1.1.37). Catalysed by malate dehydrogenase: NRI_0913.

[Further reactions]
* Propanoyl-CoA => (S)-Methylmalonyl-CoA. ATP + Propanoyl-CoA + HCO3- <=> ADP + Orthophosphate + (S)-Methylmalonyl-CoA (R01859, EC 6.4.1.3). Catalysed by propionyl-CoA carboxylase alpha subunit: NRI_0781; propionyl-CoA carboxylase beta subunit: NRI_0763.
* 2-Phosphoglycolate => Glycolate. 2-Phosphoglycolate + H2O <=> Glycolate + Orthophosphate (R01334, EC 3.1.3.18). Catalysed by phosphoglycolate phosphatase: NRI_0894.
* Glycine => L-Serine. 5,10-Methylenetetrahydrofolate + Glycine + H2O <=> Tetrahydrofolate + L-Serine (R00945, EC 2.1.2.1). Catalysed by glycine hydroxymethyltransferase: glyA (NRI_0210).
* Glycine => Ammonia. Glycine + Tetrahydrofolate + NAD+ <=> 5,10-Methylenetetrahydrofolate + Ammonia + CO2 + NADH + H+ (R01221, EC 1.4.1.27). Catalysed by dihydrolipoyl dehydrogenase: lpdA-1 (NRI_0438), lpdA-2 (NRI_0648).
* L-Glutamate => L-Glutamine. ATP + L-Glutamate + Ammonia <=> ADP + Orthophosphate + L-Glutamine (R00253, EC 6.3.1.2). Catalysed by glutamine synthetase: NRI_0341, glnA (NRI_0674).

[Compounds on the reference map, across all species]
Oxygen; CO2; Ammonia; Pyruvate; Acetyl-CoA; L-Glutamate; 2-Oxoglutarate; Hydrogen peroxide; Acetate; Oxaloacetate; Glycine; Succinate; Glyoxylate; Formate; L-Glutamine; L-Serine; Succinyl-CoA; Propanoyl-CoA; Glycerone phosphate; Butanoyl-CoA; (S)-Malate; Citrate; Glycolate; Hydroxypyruvate; 3-Phospho-D-glycerate; Oxalate; D-Glycerate; Glycolaldehyde; Isocitrate; Oxalyl-CoA; Acetoacetyl-CoA; cis-Aconitate; meso-Tartaric acid; 2-Phospho-D-glycerate; (S)-Methylmalonyl-CoA; Formyl-CoA; Crotonoyl-CoA; Pentanoyl-CoA; (R,R)-Tartaric acid; Dihydroxyfumarate; 2-Phosphoglycolate; 4-Hydroxy-2-oxoglutarate; 2-Hydroxy-3-oxopropanoate; D-Ribulose 1,5-bisphosphate; (R)-Methylmalonyl-CoA; Ethylene glycol; Mesaconate; 3-Ethylmalate; 3-Oxalomalate; 3-Propylmalate; Formyl phosphate; 2-Hydroxy-3-oxoadipate; 2-Hydroxy-3-oxosuccinate; trans-2,3-Epoxysuccinate; (R)-3-Hydroxybutanoyl-CoA; L-threo-3-Methylaspartate; L-Malyl-CoA; L-erythro-3-Methylmalyl-CoA; 2-Methylfumaryl-CoA; N-Formylderivatives; (2S)-Ethylmalonyl-CoA; (2S)-Methylsuccinyl-CoA; (2R)-Ethylmalonyl-CoA; D-Ribulose 1-phosphate

Name of this pathway: Glyoxylate and dicarboxylate metabolism - Neorickettsia risticii
KEGG pathway nri00630
Class: Metabolism > Carbohydrate metabolism

[Related pathways]
* Glycolysis / Gluconeogenesis; Citrate cycle (TCA cycle); Pentose phosphate pathway; Purine metabolism; Alanine, aspartate and glutamate metabolism; Glycine, serine and threonine metabolism; Pyruvate metabolism; Carbon fixation by Calvin cycle; Vitamin B6 metabolism; Nitrogen metabolism
